Organism: Oryza glaberrima
Source: PlantRegMap (part 10 of 13)

Genes with the motif in their promoter, continued:
ORGLA06G0175100 ORGLA06G0175400 ORGLA06G0175600 ORGLA06G0175700 ORGLA06G0175900 ORGLA06G0176000 ORGLA06G0176100 ORGLA06G0176300 ORGLA06G0176400 ORGLA06G0176700 ORGLA06G0176900 ORGLA06G0177100 ORGLA06G0177200 ORGLA06G0177300 ORGLA06G0177400 ORGLA06G0177500 ORGLA06G0177700 ORGLA06G0177900 ORGLA06G0178000 ORGLA06G0178100 ORGLA06G0179000 ORGLA06G0179100 ORGLA06G0179400 ORGLA06G0179500 ORGLA06G0179700
ORGLA06G0179800 ORGLA06G0179900 ORGLA06G0180000 ORGLA06G0180200 ORGLA06G0180300 ORGLA06G0180600 ORGLA06G0180700 ORGLA06G0180900 ORGLA06G0181200 ORGLA06G0181400 ORGLA06G0181500 ORGLA06G0181700 ORGLA06G0181800 ORGLA06G0181900 ORGLA06G0182000 ORGLA06G0182200 ORGLA06G0182300 ORGLA06G0182400 ORGLA06G0182500 ORGLA06G0182600 ORGLA06G0182800 ORGLA06G0182900 ORGLA06G0183100 ORGLA06G0183300 ORGLA06G0183400
ORGLA06G0183600 ORGLA06G0183700 ORGLA06G0183800 ORGLA06G0183900 ORGLA06G0184000 ORGLA06G0184300 ORGLA06G0184500 ORGLA06G0184600 ORGLA06G0184700 ORGLA06G0184800 ORGLA06G0184900 ORGLA06G0185100 ORGLA06G0185200 ORGLA06G0185300 ORGLA06G0185700 ORGLA06G0185800 ORGLA06G0186100 ORGLA06G0186200 ORGLA06G0186400 ORGLA06G0186500 ORGLA06G0186600 ORGLA06G0187000 ORGLA06G0187100 ORGLA06G0187200 ORGLA06G0187400
ORGLA06G0187700 ORGLA06G0187800 ORGLA06G0187900 ORGLA06G0188000 ORGLA06G0188100 ORGLA06G0188300 ORGLA06G0188400 ORGLA06G0188600 ORGLA06G0188700 ORGLA06G0188900 ORGLA06G0189000 ORGLA06G0189100 ORGLA06G0189500 ORGLA06G0189600 ORGLA06G0189700 ORGLA06G0189900 ORGLA06G0190100 ORGLA06G0190700 ORGLA06G0190800 ORGLA06G0191000 ORGLA06G0191100 ORGLA06G0191400 ORGLA06G0191600 ORGLA06G0191700 ORGLA06G0191900
ORGLA06G0192000 ORGLA06G0192200 ORGLA06G0192300 ORGLA06G0192400 ORGLA06G0192500 ORGLA06G0192600 ORGLA06G0192700 ORGLA06G0193000 ORGLA06G0193100 ORGLA06G0193200 ORGLA06G0193300 ORGLA06G0193400 ORGLA06G0193500 ORGLA06G0194300 ORGLA06G0194700 ORGLA06G0194800 ORGLA06G0195100 ORGLA06G0195200 ORGLA06G0195300 ORGLA06G0195400 ORGLA06G0195500 ORGLA06G0195600 ORGLA06G0195700 ORGLA06G0195800 ORGLA06G0195900
ORGLA06G0196100 ORGLA06G0196200 ORGLA06G0196400 ORGLA06G0196500 ORGLA06G0196600 ORGLA06G0196800 ORGLA06G0196900 ORGLA06G0197000 ORGLA06G0197100 ORGLA06G0197300 ORGLA06G0197400 ORGLA06G0197500 ORGLA06G0197600 ORGLA06G0197800 ORGLA06G0198000 ORGLA06G0198100 ORGLA06G0198200 ORGLA06G0198700 ORGLA06G0198800 ORGLA06G0199400 ORGLA06G0199500 ORGLA06G0199600 ORGLA06G0199900 ORGLA06G0200100 ORGLA06G0200200
ORGLA06G0200300 ORGLA06G0200400 ORGLA06G0200500 ORGLA06G0200600 ORGLA06G0200700 ORGLA06G0200900 ORGLA06G0201000 ORGLA06G0201200 ORGLA06G0201500 ORGLA06G0201600 ORGLA06G0201800 ORGLA06G0201900 ORGLA06G0202000 ORGLA06G0202100 ORGLA06G0202200 ORGLA06G0202400 ORGLA06G0202600 ORGLA06G0202700 ORGLA06G0203500 ORGLA06G0203900 ORGLA06G0204000 ORGLA06G0204500 ORGLA06G0204600 ORGLA06G0204800 ORGLA06G0204900
ORGLA06G0205100 ORGLA06G0205200 ORGLA06G0205300 ORGLA06G0205400 ORGLA06G0205500 ORGLA06G0205700 ORGLA06G0206200 ORGLA06G0206300 ORGLA06G0207500 ORGLA06G0207600 ORGLA06G0207900 ORGLA06G0208000 ORGLA06G0208600 ORGLA06G0208700 ORGLA06G0208900 ORGLA06G0209000 ORGLA06G0209100 ORGLA06G0209200 ORGLA06G0209400 ORGLA06G0209500 ORGLA06G0209700 ORGLA06G0209800 ORGLA06G0210000 ORGLA06G0210300 ORGLA06G0210500
ORGLA06G0210600 ORGLA06G0210700 ORGLA06G0210800 ORGLA06G0210900 ORGLA06G0211000 ORGLA06G0211200 ORGLA06G0211700 ORGLA06G0212000 ORGLA06G0212100 ORGLA06G0212200 ORGLA06G0212300 ORGLA06G0212400 ORGLA06G0212500 ORGLA06G0213800 ORGLA06G0214200 ORGLA06G0214300 ORGLA06G0214500 ORGLA06G0214800 ORGLA06G0214900 ORGLA06G0215000 ORGLA06G0215100 ORGLA06G0215300 ORGLA06G0215500 ORGLA06G0215600 ORGLA06G0216500
ORGLA06G0216700 ORGLA06G0216800 ORGLA06G0216900 ORGLA06G0217100 ORGLA06G0217200 ORGLA06G0217300 ORGLA06G0217400 ORGLA06G0217700 ORGLA06G0217800 ORGLA06G0218000 ORGLA06G0218200 ORGLA06G0218300 ORGLA06G0218600 ORGLA06G0218700 ORGLA06G0218800 ORGLA06G0219000 ORGLA06G0219400 ORGLA06G0219500 ORGLA06G0219700 ORGLA06G0219800 ORGLA06G0220000 ORGLA06G0220200 ORGLA06G0220500 ORGLA06G0220700 ORGLA06G0220800
ORGLA06G0221200 ORGLA06G0221400 ORGLA06G0221500 ORGLA06G0221700 ORGLA06G0221800 ORGLA06G0221900 ORGLA06G0222000 ORGLA06G0222100 ORGLA06G0222400 ORGLA06G0222500 ORGLA06G0222800 ORGLA06G0222900 ORGLA06G0223000 ORGLA06G0223200 ORGLA06G0223400 ORGLA06G0223500 ORGLA06G0223600 ORGLA06G0223700 ORGLA06G0223800 ORGLA06G0223900 ORGLA06G0224000 ORGLA06G0224400 ORGLA06G0225000 ORGLA06G0225200 ORGLA06G0225900
ORGLA06G0226000 ORGLA06G0226200 ORGLA06G0226500 ORGLA06G0226700 ORGLA06G0226900 ORGLA06G0227000 ORGLA06G0227300 ORGLA06G0227400 ORGLA06G0227500 ORGLA06G0227600 ORGLA06G0227800 ORGLA06G0227900 ORGLA06G0228000 ORGLA06G0228100 ORGLA06G0228300 ORGLA06G0228400 ORGLA06G0228500 ORGLA06G0228600 ORGLA06G0228700 ORGLA06G0228900 ORGLA06G0229000 ORGLA06G0229100 ORGLA06G0229400 ORGLA06G0229500 ORGLA06G0229600
ORGLA06G0229700 ORGLA06G0230100 ORGLA06G0230200 ORGLA06G0230300 ORGLA06G0230400 ORGLA06G0230600 ORGLA06G0230800 ORGLA06G0230900 ORGLA06G0231000 ORGLA06G0231100 ORGLA06G0231200 ORGLA06G0231400 ORGLA06G0231500 ORGLA06G0231600 ORGLA06G0231700 ORGLA06G0231800 ORGLA06G0231900 ORGLA06G0232000 ORGLA06G0232100 ORGLA06G0232300 ORGLA06G0232400 ORGLA06G0232500 ORGLA06G0232600 ORGLA06G0232900 ORGLA06G0233000
ORGLA06G0233200 ORGLA06G0233300 ORGLA06G0233500 ORGLA06G0233600 ORGLA06G0233900 ORGLA06G0234000 ORGLA06G0234100 ORGLA06G0234200 ORGLA06G0234500 ORGLA06G0234600 ORGLA06G0235000 ORGLA06G0235100 ORGLA06G0235200 ORGLA06G0235400 ORGLA06G0235500 ORGLA06G0235600 ORGLA06G0235800 ORGLA06G0236000 ORGLA06G0236100 ORGLA06G0236400 ORGLA06G0236900 ORGLA06G0237000 ORGLA06G0237400 ORGLA06G0237500 ORGLA06G0237700
ORGLA06G0238200 ORGLA06G0238500 ORGLA06G0238700 ORGLA06G0239100 ORGLA06G0239400 ORGLA06G0239500 ORGLA06G0239600 ORGLA06G0240700 ORGLA06G0240900 ORGLA06G0241100 ORGLA06G0241500 ORGLA06G0241800 ORGLA06G0242200 ORGLA06G0242400 ORGLA06G0242800 ORGLA06G0243000 ORGLA06G0243700 ORGLA06G0243800 ORGLA06G0244800 ORGLA06G0245700 ORGLA06G0245900 ORGLA06G0246300 ORGLA06G0247800 ORGLA06G0247900 ORGLA06G0248000
ORGLA06G0248600 ORGLA06G0248700 ORGLA06G0249700 ORGLA06G0250200 ORGLA06G0250500 ORGLA06G0250900 ORGLA06G0251100 ORGLA06G0251700 ORGLA06G0251800 ORGLA06G0252400 ORGLA06G0252500 ORGLA06G0252700 ORGLA06G0252900 ORGLA06G0253000 ORGLA06G0253200 ORGLA06G0253400 ORGLA06G0253500 ORGLA06G0254000 ORGLA06G0254800 ORGLA06G0254900 ORGLA06G0255000 ORGLA06G0255200 ORGLA06G0255600 ORGLA06G0255900 ORGLA06G0256200
ORGLA06G0256300 ORGLA06G0256800 ORGLA06G0257000 ORGLA06G0257100 ORGLA06G0257200 ORGLA06G0257500 ORGLA06G0257600 ORGLA06G0258000 ORGLA06G0258100 ORGLA06G0264000 ORGLA06G0264100 ORGLA06G0264300 ORGLA06G0264700 ORGLA06G0264800 ORGLA06G0265100 ORGLA06G0265200 ORGLA06G0265300 ORGLA06G0265400 ORGLA06G0265500 ORGLA06G0265600 ORGLA06G0265700 ORGLA06G0265800 ORGLA06G0272200 ORGLA06G0272500 ORGLA06G0272700
ORGLA06G0272900 ORGLA06G0273100 ORGLA06G0273500 ORGLA06G0273600 ORGLA06G0274100 ORGLA06G0274500 ORGLA06G0274700 ORGLA06G0275900 ORGLA06G0276200 ORGLA06G0276500 ORGLA06G0276700 ORGLA06G0276800 ORGLA06G0276900 ORGLA06G0277200 ORGLA06G0277300 ORGLA06G0277400 ORGLA06G0277900 ORGLA06G0278000 ORGLA06G0278800 ORGLA06G0279200 ORGLA06G0280100 ORGLA06G0280200 ORGLA06G0280500 ORGLA06G0280600 ORGLA06G0280800
ORGLA06G0280900 ORGLA06G0281300 ORGLA06G0281400 ORGLA06G0281600 ORGLA06G0281700 ORGLA06G0281800 ORGLA06G0281900 ORGLA06G0282200 ORGLA06G0282300 ORGLA06G0283100 ORGLA06G0283200 ORGLA06G0283400 ORGLA06G0284100 ORGLA06G0284200 ORGLA06G0284400 ORGLA06G0284500 ORGLA06G0284800 ORGLA06G0284900 ORGLA06G0285700 ORGLA06G0285800 ORGLA06G0285900 ORGLA06G0286100 ORGLA06G0286300 ORGLA06G0286400 ORGLA06G0286500
ORGLA06G0286600 ORGLA06G0286700 ORGLA06G0286800 ORGLA06G0286900 ORGLA06G0287000 ORGLA06G0287200 ORGLA06G0287300 ORGLA06G0287400 ORGLA06G0287500 ORGLA06G0288000 ORGLA06G0288100 ORGLA06G0288200 ORGLA06G0288500 ORGLA06G0288800 ORGLA06G0288900 ORGLA06G0289000 ORGLA06G0289100 ORGLA06G0289200 ORGLA06G0289300 ORGLA06G0289800 ORGLA06G0289900 ORGLA06G0290000 ORGLA06G0290300 ORGLA06G0291000 ORGLA06G0291500
ORGLA06G0291900 ORGLA06G0292100 ORGLA06G0292200 ORGLA06G0292400 ORGLA06G0292900 ORGLA06G0293000 ORGLA06G0293700 ORGLA06G0293800 ORGLA06G0294300 ORGLA06G0294600 ORGLA06G0294700 ORGLA06G0294800 ORGLA06G0295000 ORGLA06G0295300 ORGLA06G0295400 ORGLA06G0295600 ORGLA06G0296100 ORGLA06G0296300 ORGLA06G0296600 ORGLA06G0296800 ORGLA06G0297000 ORGLA06G0297100 ORGLA06G0297300 ORGLA06G0297400 ORGLA06G0297600
ORGLA06G0297800 ORGLA06G0298000 ORGLA06G0298100 ORGLA06G0298300 ORGLA06G0298400 ORGLA06G0298500 ORGLA06G0298600 ORGLA06G0299000 ORGLA06G0299500 ORGLA06G0300300 ORGLA06G0301000 ORGLA06G0301600 ORGLA06G0301700 ORGLA06G0302100 ORGLA07G0000100 ORGLA07G0000200 ORGLA07G0000300 ORGLA07G0000700 ORGLA07G0000900 ORGLA07G0001100 ORGLA07G0001200 ORGLA07G0001300 ORGLA07G0001500 ORGLA07G0001600 ORGLA07G0001800
ORGLA07G0002000 ORGLA07G0002100 ORGLA07G0002200 ORGLA07G0002400 ORGLA07G0002600 ORGLA07G0002900 ORGLA07G0003100 ORGLA07G0003200 ORGLA07G0003300 ORGLA07G0003400 ORGLA07G0003500 ORGLA07G0003600 ORGLA07G0004100 ORGLA07G0004300 ORGLA07G0004600 ORGLA07G0004700 ORGLA07G0004800 ORGLA07G0004900 ORGLA07G0005000 ORGLA07G0005100 ORGLA07G0005200 ORGLA07G0005600 ORGLA07G0005700 ORGLA07G0005800 ORGLA07G0006000
ORGLA07G0006200 ORGLA07G0006600 ORGLA07G0006700 ORGLA07G0006900 ORGLA07G0007200 ORGLA07G0007400 ORGLA07G0007500 ORGLA07G0007600 ORGLA07G0007800 ORGLA07G0008300 ORGLA07G0008400 ORGLA07G0008500 ORGLA07G0008600 ORGLA07G0008700 ORGLA07G0008800 ORGLA07G0008900 ORGLA07G0009100 ORGLA07G0009300 ORGLA07G0009400 ORGLA07G0009600 ORGLA07G0009700 ORGLA07G0009900 ORGLA07G0010700 ORGLA07G0010800 ORGLA07G0011100
ORGLA07G0011400 ORGLA07G0011600 ORGLA07G0011700 ORGLA07G0011800 ORGLA07G0011900 ORGLA07G0012200 ORGLA07G0012900 ORGLA07G0013300 ORGLA07G0013900 ORGLA07G0014900 ORGLA07G0015000 ORGLA07G0015100 ORGLA07G0015200 ORGLA07G0015500 ORGLA07G0015600 ORGLA07G0015700 ORGLA07G0015800 ORGLA07G0015900 ORGLA07G0016100 ORGLA07G0016300 ORGLA07G0016400 ORGLA07G0016500 ORGLA07G0016600 ORGLA07G0016700 ORGLA07G0016800
ORGLA07G0016900 ORGLA07G0017000 ORGLA07G0017100 ORGLA07G0017200 ORGLA07G0017300 ORGLA07G0019500 ORGLA07G0019600 ORGLA07G0019700 ORGLA07G0019900 ORGLA07G0020000 ORGLA07G0020100 ORGLA07G0020400 ORGLA07G0020500 ORGLA07G0020600 ORGLA07G0020800 ORGLA07G0021000 ORGLA07G0021100 ORGLA07G0021400 ORGLA07G0021600 ORGLA07G0021700 ORGLA07G0021800 ORGLA07G0022300 ORGLA07G0022400 ORGLA07G0023100 ORGLA07G0023300
ORGLA07G0023400 ORGLA07G0023500 ORGLA07G0023600 ORGLA07G0023700 ORGLA07G0023800 ORGLA07G0023900 ORGLA07G0024000 ORGLA07G0024200 ORGLA07G0024300 ORGLA07G0024400 ORGLA07G0024500 ORGLA07G0024600 ORGLA07G0024800 ORGLA07G0024900 ORGLA07G0025000 ORGLA07G0025300 ORGLA07G0025700 ORGLA07G0025800 ORGLA07G0026000 ORGLA07G0026400 ORGLA07G0027000 ORGLA07G0027100 ORGLA07G0027300 ORGLA07G0027400 ORGLA07G0027500
ORGLA07G0027600 ORGLA07G0027900 ORGLA07G0028300 ORGLA07G0028400 ORGLA07G0028500 ORGLA07G0028700 ORGLA07G0028800 ORGLA07G0028900 ORGLA07G0029100 ORGLA07G0029500 ORGLA07G0029600 ORGLA07G0029700 ORGLA07G0029800 ORGLA07G0029900 ORGLA07G0030100 ORGLA07G0030200 ORGLA07G0030500 ORGLA07G0030700 ORGLA07G0030800 ORGLA07G0030900 ORGLA07G0031000 ORGLA07G0031300 ORGLA07G0031400 ORGLA07G0031500 ORGLA07G0031600
ORGLA07G0031700 ORGLA07G0032200 ORGLA07G0032300 ORGLA07G0032600 ORGLA07G0032700 ORGLA07G0032800 ORGLA07G0032900 ORGLA07G0033000 ORGLA07G0033100 ORGLA07G0033200 ORGLA07G0033300 ORGLA07G0033400 ORGLA07G0033500 ORGLA07G0033600 ORGLA07G0033700 ORGLA07G0033800 ORGLA07G0034000 ORGLA07G0034300 ORGLA07G0034500 ORGLA07G0034600 ORGLA07G0034800 ORGLA07G0034900 ORGLA07G0035000 ORGLA07G0035100 ORGLA07G0035300
ORGLA07G0035400 ORGLA07G0035500 ORGLA07G0035800 ORGLA07G0036000 ORGLA07G0036100 ORGLA07G0036400 ORGLA07G0036500 ORGLA07G0036700 ORGLA07G0036900 ORGLA07G0037000 ORGLA07G0037200 ORGLA07G0037300 ORGLA07G0037500 ORGLA07G0037600 ORGLA07G0037700 ORGLA07G0037800 ORGLA07G0038000 ORGLA07G0038100 ORGLA07G0038200 ORGLA07G0038300 ORGLA07G0038500 ORGLA07G0038800 ORGLA07G0038900 ORGLA07G0039100 ORGLA07G0039400
ORGLA07G0039600 ORGLA07G0039700 ORGLA07G0040000 ORGLA07G0040100 ORGLA07G0040200 ORGLA07G0040400 ORGLA07G0040500 ORGLA07G0040700 ORGLA07G0041000 ORGLA07G0041200 ORGLA07G0041300 ORGLA07G0041400 ORGLA07G0041600 ORGLA07G0041700 ORGLA07G0041900 ORGLA07G0042000 ORGLA07G0042100 ORGLA07G0042200 ORGLA07G0042300 ORGLA07G0042500 ORGLA07G0042600 ORGLA07G0042700 ORGLA07G0042800 ORGLA07G0042900 ORGLA07G0043100
ORGLA07G0043500 ORGLA07G0043600 ORGLA07G0043700 ORGLA07G0043800 ORGLA07G0044000 ORGLA07G0044200 ORGLA07G0044300 ORGLA07G0044400 ORGLA07G0044500 ORGLA07G0044800 ORGLA07G0045100 ORGLA07G0045200 ORGLA07G0045300 ORGLA07G0045600 ORGLA07G0045900 ORGLA07G0046400 ORGLA07G0047000 ORGLA07G0047100 ORGLA07G0047400 ORGLA07G0047500 ORGLA07G0047600 ORGLA07G0047700 ORGLA07G0047800 ORGLA07G0047900 ORGLA07G0048000
ORGLA07G0048200 ORGLA07G0048300 ORGLA07G0048600 ORGLA07G0048800 ORGLA07G0048900 ORGLA07G0049000 ORGLA07G0049100 ORGLA07G0049200 ORGLA07G0049400 ORGLA07G0049600 ORGLA07G0050000 ORGLA07G0050100 ORGLA07G0050300 ORGLA07G0050400 ORGLA07G0050500 ORGLA07G0050600 ORGLA07G0050700 ORGLA07G0050800 ORGLA07G0050900 ORGLA07G0051400 ORGLA07G0051500 ORGLA07G0051600 ORGLA07G0051700 ORGLA07G0051900 ORGLA07G0052000
ORGLA07G0052100 ORGLA07G0052200 ORGLA07G0052300 ORGLA07G0052400 ORGLA07G0052500 ORGLA07G0052600 ORGLA07G0053200 ORGLA07G0053500 ORGLA07G0053600 ORGLA07G0053800 ORGLA07G0054200 ORGLA07G0054300 ORGLA07G0054400 ORGLA07G0054600 ORGLA07G0054700 ORGLA07G0054800 ORGLA07G0054900 ORGLA07G0055000 ORGLA07G0055200 ORGLA07G0055500 ORGLA07G0055600 ORGLA07G0055700 ORGLA07G0055800 ORGLA07G0055900 ORGLA07G0056000
ORGLA07G0056300 ORGLA07G0056400 ORGLA07G0056500 ORGLA07G0056600 ORGLA07G0056700 ORGLA07G0056900 ORGLA07G0057400 ORGLA07G0057600 ORGLA07G0057900 ORGLA07G0058100 ORGLA07G0058200 ORGLA07G0058300 ORGLA07G0058500 ORGLA07G0059000 ORGLA07G0059400 ORGLA07G0059700 ORGLA07G0059900 ORGLA07G0060100 ORGLA07G0060200 ORGLA07G0060300 ORGLA07G0060400 ORGLA07G0060500 ORGLA07G0061200 ORGLA07G0061500 ORGLA07G0061600
ORGLA07G0062400 ORGLA07G0062500 ORGLA07G0062600 ORGLA07G0062700 ORGLA07G0063000 ORGLA07G0063100 ORGLA07G0063400 ORGLA07G0063500 ORGLA07G0063900 ORGLA07G0064000 ORGLA07G0064200 ORGLA07G0064300 ORGLA07G0064400 ORGLA07G0064800 ORGLA07G0065100 ORGLA07G0065200 ORGLA07G0065600 ORGLA07G0065800 ORGLA07G0065900 ORGLA07G0066300 ORGLA07G0066400 ORGLA07G0066500 ORGLA07G0066600 ORGLA07G0066700 ORGLA07G0066800
ORGLA07G0066900 ORGLA07G0067000 ORGLA07G0067200 ORGLA07G0067300 ORGLA07G0067600 ORGLA07G0067700 ORGLA07G0067800 ORGLA07G0067900 ORGLA07G0068300 ORGLA07G0068500 ORGLA07G0068600 ORGLA07G0068900 ORGLA07G0069300 ORGLA07G0069800 ORGLA07G0069900 ORGLA07G0070000 ORGLA07G0070200 ORGLA07G0070500 ORGLA07G0070900 ORGLA07G0071100 ORGLA07G0071200 ORGLA07G0071300 ORGLA07G0071400 ORGLA07G0071700 ORGLA07G0071800
ORGLA07G0071900 ORGLA07G0072000 ORGLA07G0072100 ORGLA07G0072200 ORGLA07G0072300 ORGLA07G0072400 ORGLA07G0072600 ORGLA07G0072700 ORGLA07G0072800 ORGLA07G0072900 ORGLA07G0073400 ORGLA07G0073500 ORGLA07G0073700 ORGLA07G0073800 ORGLA07G0074000 ORGLA07G0074100 ORGLA07G0074300 ORGLA07G0074400 ORGLA07G0074600 ORGLA07G0074700 ORGLA07G0074800 ORGLA07G0074900 ORGLA07G0075000 ORGLA07G0075200 ORGLA07G0075300
ORGLA07G0075700 ORGLA07G0075800 ORGLA07G0076400 ORGLA07G0076600 ORGLA07G0077400 ORGLA07G0078100 ORGLA07G0078800 ORGLA07G0079000 ORGLA07G0079200 ORGLA07G0079400 ORGLA07G0079700 ORGLA07G0079900 ORGLA07G0080000 ORGLA07G0080100 ORGLA07G0080300 ORGLA07G0080700 ORGLA07G0081100 ORGLA07G0081400 ORGLA07G0081500 ORGLA07G0081800 ORGLA07G0082400 ORGLA07G0082600 ORGLA07G0082700 ORGLA07G0083800 ORGLA07G0084200
ORGLA07G0084500 ORGLA07G0084800 ORGLA07G0084900 ORGLA07G0085200 ORGLA07G0085300 ORGLA07G0085400 ORGLA07G0085600 ORGLA07G0085700 ORGLA07G0085900 ORGLA07G0086000 ORGLA07G0086200 ORGLA07G0086900 ORGLA07G0087000 ORGLA07G0087300 ORGLA07G0087400 ORGLA07G0087700 ORGLA07G0087800 ORGLA07G0088000 ORGLA07G0088100 ORGLA07G0088400 ORGLA07G0088600 ORGLA07G0088700 ORGLA07G0089000 ORGLA07G0089400 ORGLA07G0089500
ORGLA07G0089800 ORGLA07G0091100 ORGLA07G0091200 ORGLA07G0091400 ORGLA07G0091500 ORGLA07G0091600 ORGLA07G0092200 ORGLA07G0092300 ORGLA07G0092400 ORGLA07G0092500 ORGLA07G0092600 ORGLA07G0092900 ORGLA07G0093000 ORGLA07G0093100 ORGLA07G0093300 ORGLA07G0093400 ORGLA07G0093500 ORGLA07G0093600 ORGLA07G0093700 ORGLA07G0093900 ORGLA07G0094100 ORGLA07G0094200 ORGLA07G0094300 ORGLA07G0095100 ORGLA07G0095200
ORGLA07G0095300 ORGLA07G0095400 ORGLA07G0095600 ORGLA07G0095700 ORGLA07G0096000 ORGLA07G0096100 ORGLA07G0096200 ORGLA07G0096500 ORGLA07G0096600 ORGLA07G0096800 ORGLA07G0097000 ORGLA07G0097200 ORGLA07G0097500 ORGLA07G0097600 ORGLA07G0097900 ORGLA07G0098100 ORGLA07G0098200 ORGLA07G0098300 ORGLA07G0098400 ORGLA07G0098500 ORGLA07G0098800 ORGLA07G0099000 ORGLA07G0099100 ORGLA07G0099300 ORGLA07G0099400
ORGLA07G0099600 ORGLA07G0099700 ORGLA07G0100200 ORGLA07G0100400 ORGLA07G0100900 ORGLA07G0101000 ORGLA07G0101200 ORGLA07G0101300 ORGLA07G0101700 ORGLA07G0101900 ORGLA07G0102000 ORGLA07G0102200 ORGLA07G0102300 ORGLA07G0102400 ORGLA07G0102500 ORGLA07G0102600 ORGLA07G0102700 ORGLA07G0103000 ORGLA07G0103300 ORGLA07G0103400 ORGLA07G0103500 ORGLA07G0103600 ORGLA07G0103800 ORGLA07G0103900 ORGLA07G0104200
ORGLA07G0104400 ORGLA07G0105100 ORGLA07G0105300 ORGLA07G0105400 ORGLA07G0105600 ORGLA07G0106000 ORGLA07G0106100 ORGLA07G0106400 ORGLA07G0106600 ORGLA07G0107000 ORGLA07G0107100 ORGLA07G0107300 ORGLA07G0107700 ORGLA07G0107900 ORGLA07G0108000 ORGLA07G0108200 ORGLA07G0109200 ORGLA07G0109700 ORGLA07G0109800 ORGLA07G0109900 ORGLA07G0110200 ORGLA07G0110300 ORGLA07G0110400 ORGLA07G0110600 ORGLA07G0110900
ORGLA07G0111400 ORGLA07G0111700 ORGLA07G0112200 ORGLA07G0112300 ORGLA07G0112400 ORGLA07G0112600 ORGLA07G0112900 ORGLA07G0113000 ORGLA07G0113200 ORGLA07G0113500 ORGLA07G0113600 ORGLA07G0113800 ORGLA07G0114100 ORGLA07G0114200 ORGLA07G0114300 ORGLA07G0115000 ORGLA07G0115100 ORGLA07G0115200 ORGLA07G0115500 ORGLA07G0115600 ORGLA07G0115700 ORGLA07G0116200 ORGLA07G0116300 ORGLA07G0116400 ORGLA07G0116600
ORGLA07G0116800 ORGLA07G0117000 ORGLA07G0117100 ORGLA07G0117300 ORGLA07G0117400 ORGLA07G0117500 ORGLA07G0117600 ORGLA07G0117700 ORGLA07G0118000 ORGLA07G0118300 ORGLA07G0118500 ORGLA07G0118600 ORGLA07G0118800 ORGLA07G0118900 ORGLA07G0119000 ORGLA07G0119400 ORGLA07G0119500 ORGLA07G0119700 ORGLA07G0119900 ORGLA07G0120000 ORGLA07G0120600 ORGLA07G0120700 ORGLA07G0120800 ORGLA07G0120900 ORGLA07G0121400
ORGLA07G0121500 ORGLA07G0121600 ORGLA07G0121800 ORGLA07G0121900 ORGLA07G0122100 ORGLA07G0122300 ORGLA07G0122400 ORGLA07G0123000 ORGLA07G0123100 ORGLA07G0123200 ORGLA07G0123500 ORGLA07G0123600 ORGLA07G0123700 ORGLA07G0123800 ORGLA07G0123900 ORGLA07G0124100 ORGLA07G0124200 ORGLA07G0124300 ORGLA07G0124500 ORGLA07G0124700 ORGLA07G0124800 ORGLA07G0124900 ORGLA07G0125100 ORGLA07G0125200 ORGLA07G0125600
ORGLA07G0125800 ORGLA07G0125900 ORGLA07G0126100 ORGLA07G0126200 ORGLA07G0126800 ORGLA07G0127200 ORGLA07G0127300 ORGLA07G0127600 ORGLA07G0127700 ORGLA07G0128100 ORGLA07G0128200 ORGLA07G0128300 ORGLA07G0128400 ORGLA07G0128500 ORGLA07G0128600 ORGLA07G0129000 ORGLA07G0129200 ORGLA07G0129300 ORGLA07G0129500 ORGLA07G0130100 ORGLA07G0130200 ORGLA07G0130300 ORGLA07G0130400 ORGLA07G0130600 ORGLA07G0131000
ORGLA07G0131100 ORGLA07G0131200 ORGLA07G0131300 ORGLA07G0131400 ORGLA07G0131700 ORGLA07G0131800 ORGLA07G0132100 ORGLA07G0132200 ORGLA07G0132300 ORGLA07G0132500 ORGLA07G0132600 ORGLA07G0132700 ORGLA07G0132800 ORGLA07G0132900 ORGLA07G0133000 ORGLA07G0133100 ORGLA07G0133200 ORGLA07G0133300 ORGLA07G0133600 ORGLA07G0134000 ORGLA07G0134100 ORGLA07G0134300 ORGLA07G0135200 ORGLA07G0135800 ORGLA07G0135900
ORGLA07G0136000 ORGLA07G0136100 ORGLA07G0136600 ORGLA07G0137000 ORGLA07G0137100 ORGLA07G0137300 ORGLA07G0137500 ORGLA07G0137700 ORGLA07G0137800 ORGLA07G0137900 ORGLA07G0138300 ORGLA07G0138400 ORGLA07G0138600 ORGLA07G0139700 ORGLA07G0139900 ORGLA07G0140300 ORGLA07G0140400 ORGLA07G0140800 ORGLA07G0141000 ORGLA07G0141100 ORGLA07G0141200 ORGLA07G0141300 ORGLA07G0142000 ORGLA07G0142100 ORGLA07G0142200
ORGLA07G0142300 ORGLA07G0142700 ORGLA07G0142800 ORGLA07G0142900 ORGLA07G0143000 ORGLA07G0143200 ORGLA07G0143300 ORGLA07G0143400 ORGLA07G0143500 ORGLA07G0143600 ORGLA07G0143800 ORGLA07G0143900 ORGLA07G0144000 ORGLA07G0144200 ORGLA07G0144400 ORGLA07G0144500 ORGLA07G0144600 ORGLA07G0144700 ORGLA07G0144800 ORGLA07G0144900 ORGLA07G0145200 ORGLA07G0145300 ORGLA07G0145400 ORGLA07G0145800 ORGLA07G0146100
ORGLA07G0146300 ORGLA07G0146400 ORGLA07G0146600 ORGLA07G0146700 ORGLA07G0146900 ORGLA07G0147000 ORGLA07G0147100 ORGLA07G0147300 ORGLA07G0147400 ORGLA07G0147500 ORGLA07G0147700 ORGLA07G0147900 ORGLA07G0148000 ORGLA07G0148500 ORGLA07G0148600 ORGLA07G0148800 ORGLA07G0148900 ORGLA07G0149000 ORGLA07G0149200 ORGLA07G0149400 ORGLA07G0149700 ORGLA07G0149800 ORGLA07G0149900 ORGLA07G0150000 ORGLA07G0150100
ORGLA07G0150200 ORGLA07G0150300 ORGLA07G0150600 ORGLA07G0150700 ORGLA07G0150900 ORGLA07G0151100 ORGLA07G0151200 ORGLA07G0151400 ORGLA07G0151600 ORGLA07G0151700 ORGLA07G0151800 ORGLA07G0151900 ORGLA07G0152200 ORGLA07G0152500 ORGLA07G0152700 ORGLA07G0153200 ORGLA07G0153300 ORGLA07G0153400 ORGLA07G0153500 ORGLA07G0153600 ORGLA07G0153900 ORGLA07G0154000 ORGLA07G0154100 ORGLA07G0154200 ORGLA07G0154400
ORGLA07G0154500 ORGLA07G0154600 ORGLA07G0154900 ORGLA07G0155000 ORGLA07G0155300 ORGLA07G0155500 ORGLA07G0155600 ORGLA07G0155800 ORGLA07G0155900 ORGLA07G0156000 ORGLA07G0156100 ORGLA07G0156200 ORGLA07G0156400 ORGLA07G0156500 ORGLA07G0156600 ORGLA07G0156700 ORGLA07G0156900 ORGLA07G0157000 ORGLA07G0157200 ORGLA07G0157300 ORGLA07G0157600 ORGLA07G0157900 ORGLA07G0158000 ORGLA07G0158100 ORGLA07G0158200
ORGLA07G0158600 ORGLA07G0158700 ORGLA07G0158800 ORGLA07G0159000 ORGLA07G0159400 ORGLA07G0159600 ORGLA07G0159700 ORGLA07G0159900 ORGLA07G0160000 ORGLA07G0160100 ORGLA07G0160200 ORGLA07G0160300 ORGLA07G0160500 ORGLA07G0160600 ORGLA07G0160700 ORGLA07G0160800 ORGLA07G0160900 ORGLA07G0161100 ORGLA07G0161500 ORGLA07G0161600 ORGLA07G0161700 ORGLA07G0161800 ORGLA07G0161900 ORGLA07G0162000 ORGLA07G0162100
ORGLA07G0162300 ORGLA07G0162400 ORGLA07G0162600 ORGLA07G0163300 ORGLA07G0163400 ORGLA07G0163800 ORGLA07G0163900 ORGLA07G0164000 ORGLA07G0164100 ORGLA07G0164500 ORGLA07G0164600 ORGLA07G0164700 ORGLA07G0164800 ORGLA07G0164900 ORGLA07G0165000 ORGLA07G0165200 ORGLA07G0165300 ORGLA07G0165400 ORGLA07G0165500 ORGLA07G0165600 ORGLA07G0165700 ORGLA07G0165800 ORGLA07G0166000 ORGLA07G0166100 ORGLA07G0166200
ORGLA07G0166300 ORGLA07G0166400 ORGLA07G0166600 ORGLA07G0166700 ORGLA07G0166800 ORGLA07G0167000 ORGLA07G0167200 ORGLA07G0167400 ORGLA07G0167500 ORGLA07G0167600 ORGLA07G0167800 ORGLA07G0168000 ORGLA07G0168100 ORGLA07G0168300 ORGLA07G0168400 ORGLA07G0168500 ORGLA07G0168600 ORGLA07G0168700 ORGLA07G0168800 ORGLA07G0168900 ORGLA07G0169000 ORGLA07G0169100 ORGLA07G0169200 ORGLA07G0169300 ORGLA07G0169400
ORGLA07G0169500 ORGLA07G0169600 ORGLA07G0169800 ORGLA07G0170000 ORGLA07G0170100 ORGLA07G0170200 ORGLA07G0170300 ORGLA07G0170400 ORGLA07G0170500 ORGLA07G0170600 ORGLA07G0170900 ORGLA07G0171000 ORGLA07G0171400 ORGLA07G0171500 ORGLA07G0171600 ORGLA07G0171800 ORGLA07G0171900 ORGLA07G0172200 ORGLA07G0172300 ORGLA07G0172400 ORGLA07G0172500 ORGLA07G0172600 ORGLA07G0172900 ORGLA07G0173000 ORGLA07G0173400
ORGLA07G0173500 ORGLA07G0173700 ORGLA07G0174100 ORGLA07G0174300 ORGLA07G0174400 ORGLA07G0174500 ORGLA07G0175100 ORGLA07G0175200 ORGLA07G0175300 ORGLA07G0175400 ORGLA07G0175500 ORGLA07G0175600 ORGLA07G0175700 ORGLA07G0175900 ORGLA07G0176000 ORGLA07G0176100 ORGLA07G0176200 ORGLA07G0176400 ORGLA07G0176700 ORGLA07G0176800 ORGLA07G0176900 ORGLA07G0177000 ORGLA07G0177100 ORGLA07G0177200 ORGLA07G0177400
ORGLA07G0177500 ORGLA07G0177600 ORGLA07G0177700 ORGLA07G0177900 ORGLA07G0178100 ORGLA07G0178200 ORGLA07G0178400 ORGLA07G0178600 ORGLA07G0178700 ORGLA07G0179100 ORGLA07G0179200 ORGLA07G0179300 ORGLA07G0179400 ORGLA07G0179500 ORGLA07G0179600 ORGLA07G0179800 ORGLA07G0179900 ORGLA07G0180000 ORGLA07G0180200 ORGLA07G0180300 ORGLA07G0180400 ORGLA07G0180800 ORGLA07G0181200 ORGLA07G0181500 ORGLA07G0181700
ORGLA07G0181800 ORGLA07G0181900 ORGLA07G0182000 ORGLA07G0182100 ORGLA07G0182200 ORGLA07G0182300 ORGLA07G0182400 ORGLA07G0182500 ORGLA07G0182600 ORGLA07G0182700 ORGLA07G0182800 ORGLA07G0183000 ORGLA07G0183100 ORGLA07G0183300 ORGLA07G0183800 ORGLA07G0183900 ORGLA07G0184000 ORGLA07G0184500 ORGLA07G0184600 ORGLA07G0184700 ORGLA07G0184800 ORGLA07G0185000 ORGLA07G0185100 ORGLA07G0185200 ORGLA07G0185300
ORGLA07G0185400 ORGLA07G0185700 ORGLA07G0186000 ORGLA07G0186100 ORGLA07G0186200 ORGLA07G0186400 ORGLA07G0186600 ORGLA07G0186700 ORGLA07G0186800 ORGLA07G0187000 ORGLA07G0187100 ORGLA07G0187200 ORGLA07G0187300 ORGLA07G0187400 ORGLA07G0187600 ORGLA07G0188100 ORGLA07G0188400 ORGLA07G0188500 ORGLA07G0188600 ORGLA07G0188900 ORGLA07G0189100 ORGLA07G0189200 ORGLA07G0189300 ORGLA07G0189400 ORGLA07G0189600
ORGLA07G0189800 ORGLA07G0189900 ORGLA07G0190000 ORGLA07G0190300 ORGLA07G0190800 ORGLA07G0191400 ORGLA07G0191500 ORGLA07G0191600 ORGLA07G0191700 ORGLA07G0191900 ORGLA07G0192000 ORGLA07G0192300 ORGLA07G0192400 ORGLA07G0192600 ORGLA07G0192700 ORGLA07G0192900 ORGLA07G0193000 ORGLA07G0193100 ORGLA07G0193300 ORGLA07G0193400 ORGLA07G0193500 ORGLA07G0193600 ORGLA07G0193700 ORGLA07G0193800 ORGLA07G0193900
ORGLA07G0194000 ORGLA07G0194100 ORGLA07G0194200 ORGLA07G0194300 ORGLA07G0194400 ORGLA07G0194600 ORGLA07G0194800 ORGLA07G0195000 ORGLA07G0195300 ORGLA07G0195400 ORGLA07G0195600 ORGLA07G0195700 ORGLA07G0196000 ORGLA07G0196100 ORGLA07G0196200 ORGLA07G0196300 ORGLA07G0196600 ORGLA07G0196700 ORGLA07G0196800 ORGLA07G0196900 ORGLA07G0197100 ORGLA07G0197200 ORGLA07G0197400 ORGLA07G0197900 ORGLA07G0199100
ORGLA07G0199300 ORGLA07G0199600 ORGLA07G0199700 ORGLA07G0199800 ORGLA07G0199900 ORGLA07G0200100 ORGLA07G0200600 ORGLA07G0200700 ORGLA07G0200800 ORGLA07G0200900 ORGLA07G0201000 ORGLA07G0201400 ORGLA07G0201500 ORGLA07G0201600 ORGLA07G0201900 ORGLA07G0202200 ORGLA07G0202300 ORGLA07G0202600 ORGLA07G0202700 ORGLA07G0202800 ORGLA07G0202900 ORGLA07G0203000 ORGLA07G0203100 ORGLA07G0203400 ORGLA07G0203600
ORGLA07G0203800 ORGLA07G0204000 ORGLA07G0204300 ORGLA07G0204500 ORGLA07G0204700 ORGLA07G0204900 ORGLA07G0205000 ORGLA07G0205100 ORGLA07G0205800 ORGLA07G0206400 ORGLA07G0206500 ORGLA07G0206900 ORGLA07G0207100 ORGLA07G0207200 ORGLA07G0207400 ORGLA07G0207500 ORGLA07G0207700 ORGLA07G0208200 ORGLA07G0208400 ORGLA07G0208500 ORGLA07G0208600 ORGLA07G0208700 ORGLA07G0208900 ORGLA07G0209300 ORGLA07G0209400

Regulon: ORGLA07G0057000 targets
